# Quorum sensing - Herbaspirillum sp. meg3
KEGG pathway hee02024
Organism: Herbaspirillum sp. meg3 (Prokaryotes > Bacteria > Betaproteobacteria > Herbaspirillum)
The steps and any description are KEGG's general ones. This genome's genes are matched to them by orthology.
Class: Cellular Processes > Cellular community - prokaryotes

Quorum sensing (QS) is a regulatory system that allows bacteria to share information about cell density and adjust gene expression accordingly. All QS bacteria produce and release chemical signal molecules called autoinducers (AIs) that increase in concentration as a function of cell density. The most commonly studied AIs belong to one of the following three categories: acylated homoserine lactones, also referred to as AI-1, used by Gram-negative bacteria; peptide signals, used by Gram-positive bacteria; and AI-2, used by both Gram-negative and Gram-positive bacteria. QS can be divided into at least 4 steps: production of AIs by the bacterial cell; release of AIs, either actively or passively, into the surrounding environment; recognition of AIs by specific receptors; and leading to changes in gene regulation once they exceed a threshold concentration. The processes controlled by QS include virulence, competence, conjugation, antibiotic production, motility, sporulation, and biofilm formation.

Interactions and regulation (reference wiring, genes placed by orthology):
* hmeg3_00225 [glrK] activates hmeg3_00235 [glrR] by phosphorylation.

Genes:
* hmeg3_08895: RNA-binding protein Hfq [K03666]
* hmeg3_04450: anthranilate synthase component I [K01657; EC 4.1.3.27]
* hmeg3_04445: anthranilate/aminodeoxychorismate synthase component II [K01658; EC 4.1.3.27]
* hmeg3_06830: 3-deoxy-7-phosphoheptulonate synthase [K01626; EC 2.5.1.54]
* hmeg3_00225: two-component sensor histidine kinase [K07711; EC 2.7.13.3]
* hmeg3_00235: two-component system response regulator GlrR [K07715]
* hmeg3_08670: flagellar transcriptional activator FlhD [K02403]
* hmeg3_08675: transcriptional regulator FlhC [K02402]
* hmeg3_06065: DNA-binding response regulator [K07667]
* hmeg3_12015: spermidine/putrescine ABC transporter substrate-binding protein [K02055]
* hmeg3_14405: ABC transporter substrate-binding protein [K02055]
* hmeg3_19130: ABC transporter substrate-binding protein [K02055]
* hmeg3_20470: ABC transporter substrate-binding protein [K02055]
* hmeg3_24550: spermidine/putrescine ABC transporter substrate-binding protein [K02055]
* hmeg3_12025: polyamine ABC transporter permease [K02053]
* hmeg3_14420: ABC transporter permease [K02053]
* hmeg3_19140: spermidine/putrescine ABC transporter ATP-binding protein [K02053]
* hmeg3_20460: ABC transporter permease [K02053]
* hmeg3_20465: ABC transporter permease [K02053]
* hmeg3_24530: ABC transporter permease [K02053]
* hmeg3_12020: polyamine ABC transporter substrate-binding protein [K02054]
* hmeg3_14415: sugar ABC transporter permease [K02054]
* hmeg3_19135: spermidine/putrescine ABC transporter permease [K02054]
* hmeg3_24525: ABC transporter permease [K02054]
* hmeg3_12010: Fe3+/spermidine/putrescine ABC transporter ATP-binding protein [K02052]
* hmeg3_14410: spermidine/putrescine ABC transporter ATP-binding protein [K02052]
* hmeg3_19145: ABC transporter ATP-binding protein [K02052]
* hmeg3_20455: ABC transporter ATP-binding protein [K02052]
* hmeg3_24520: Fe3+/spermidine/putrescine ABC transporter ATP-binding protein [K02052]
* hmeg3_00475: branched chain amino acid ABC transporter substrate-binding protein [K01999]
* hmeg3_00825: branched-chain amino acid ABC transporter substrate-binding protein [K01999]
* hmeg3_01040: branched chain amino acid ABC transporter substrate-binding protein [K01999]
* hmeg3_01105: branched-chain amino acid ABC transporter substrate-binding protein [K01999]
* hmeg3_01135: ABC transporter substrate-binding protein [K01999]
* hmeg3_01195: hypothetical protein [K01999]
* hmeg3_01220: ABC transporter substrate-binding protein [K01999]
* hmeg3_01320: ABC transporter substrate-binding protein [K01999]
* hmeg3_01355: ABC transporter substrate-binding protein [K01999]
* hmeg3_05230: branched-chain amino acid ABC transporter substrate-binding protein [K01999]
* hmeg3_05800: hypothetical protein [K01999]
* hmeg3_06000: ethanolamine utilization protein EutN [K01999]
* hmeg3_10560: ABC transporter permease [K01999]
* hmeg3_12525: branched chain amino acid ABC transporter substrate-binding protein [K01999]
* hmeg3_13465: ABC transporter permease [K01999]
* hmeg3_13690: amino acid ABC transporter substrate-binding protein [K01999]
* hmeg3_14265: leucine ABC transporter subunit substrate-binding protein LivK [K01999]
* hmeg3_14585: ABC transporter substrate-binding protein [K01999]
* hmeg3_14625: branched chain amino acid ABC transporter substrate-binding protein [K01999]
* hmeg3_15135: ABC transporter permease [K01999]
* hmeg3_16940: ABC transporter substrate-binding protein [K01999]
* hmeg3_17095: hypothetical protein [K01999]
* hmeg3_17655: ABC transporter substrate-binding protein [K01999]
* hmeg3_17810: branched chain amino acid ABC transporter substrate-binding protein [K01999]
* hmeg3_19175: branched-chain amino acid ABC transporter substrate-binding protein [K01999]
* hmeg3_19225: ABC transporter substrate-binding protein [K01999]
* hmeg3_19370: branched-chain amino acid ABC transporter substrate-binding protein [K01999]
* hmeg3_19615: ABC transporter permease [K01999]
* hmeg3_21605: branched-chain amino acid ABC transporter substrate-binding protein [K01999]
* hmeg3_21610: branched chain amino acid ABC transporter substrate-binding protein [K01999]
* hmeg3_21695: branched chain amino acid ABC transporter substrate-binding protein [K01999]
* hmeg3_22110: hypothetical protein [K01999]
* hmeg3_22115: branched chain amino acid ABC transporter substrate-binding protein [K01999]
* hmeg3_22530: branched chain amino acid ABC transporter substrate-binding protein [K01999]
* hmeg3_22540: branched chain amino acid ABC transporter substrate-binding protein [K01999]
* hmeg3_22680: ABC transporter permease [K01999]
* hmeg3_24205: ABC transporter permease [K01999]
* hmeg3_00820: branched-chain amino acid ABC transporter permease [K01997]
* hmeg3_01100: branched-chain amino acid ABC transporter permease [K01997]
* hmeg3_01165: branched-chain amino acid ABC transporter permease [K01997]
* hmeg3_01325: branched-chain amino acid ABC transporter permease [K01997]
* hmeg3_05235: amino acid ABC transporter permease [K01997]
* hmeg3_06010: branched-chain amino acid ABC transporter permease [K01997]
* hmeg3_10550: branched-chain amino acid ABC transporter permease [K01997]
* hmeg3_13685: branched-chain amino acid ABC transporter permease [K01997]
* hmeg3_14260: branched-chain amino acid ABC transporter permease LivH [K01997]
* hmeg3_16945: branched-chain amino acid ABC transporter permease [K01997]
* hmeg3_17660: branched-chain amino acid ABC transporter permease [K01997]
* hmeg3_18295: branched-chain amino acid ABC transporter permease [K01997]
* hmeg3_19180: branched-chain amino acid ABC transporter permease [K01997]
* hmeg3_19220: ABC transporter permease [K01997]
* hmeg3_19335: branched-chain amino acid ABC transporter permease [K01997]
* hmeg3_22515: branched-chain amino acid ABC transporter permease [K01997]
* hmeg3_24200: branched-chain amino acid ABC transporter permease [K01997]
* hmeg3_00815: branched-chain amino acid ABC transporter permease [K01998]
* hmeg3_01095: metal-dependent hydrolase [K01995]
* hmeg3_01170: branched-chain amino acid ABC transporter permease [K01998]
* hmeg3_01330: branched-chain amino acid ABC transporter permease [K01998]
* hmeg3_05240: amino acid ABC transporter permease [K01998]
* hmeg3_06015: ABC transporter [K01995]
* hmeg3_10555: branched-chain amino acid ABC transporter permease [K01998]
* hmeg3_13680: ABC transporter [K01995]
* livM (hmeg3_14255): high-affinity branched-chain amino acid ABC transporter permease LivM [K01998]
* hmeg3_16950: branched-chain amino acid ABC transporter permease [K01998]
* hmeg3_17665: ABC transporter [K01995]
* hmeg3_18290: ABC transporter ATP-binding protein [K01998]
* hmeg3_19185: branched-chain amino acid ABC transporter permease [K01998]
* hmeg3_19330: branched-chain amino acid ABC transporter permease [K01998]
* hmeg3_22510: ABC transporter ATP-binding protein [K01998]
* hmeg3_24195: branched-chain amino acid ABC transporter permease [K01998]
* hmeg3_00810: ABC transporter ATP-binding protein [K01995]
* hmeg3_01175: branched-chain amino acid ABC transporter ATP-binding protein [K01995]
* hmeg3_01335: ABC transporter ATP-binding protein [K01995]
* hmeg3_05245: ABC transporter ATP-binding protein [K01995]
* hmeg3_10545: ABC transporter ATP-binding protein [K01995]
* livG (hmeg3_14250): high-affinity branched-chain amino acid ABC transporter ATP-binding protein LivG [K01995]
* hmeg3_16955: ABC transporter ATP-binding protein [K01995]
* hmeg3_18285: ABC transporter ATP-binding protein [K01995]
* hmeg3_19190: ABC transporter ATP-binding protein [K01995]
* hmeg3_19215: ABC transporter ATP-binding protein [K01995]
* hmeg3_19325: branched-chain amino acid ABC transporter ATP-binding protein [K01995]
* hmeg3_22505: ABC transporter ATP-binding protein [K01995]
* hmeg3_24215: ABC transporter ATP-binding protein [K01995]
* hmeg3_00805: ABC transporter ATP-binding protein [K01996]
* hmeg3_01090: ABC transporter ATP-binding protein [K01996]
* hmeg3_01180: ABC transporter ATP-binding protein [K01996]
* hmeg3_01340: ABC transporter ATP-binding protein [K01996]
* livF (hmeg3_05250): branched-chain amino acid ABC transporter ATP-binding protein [K01996]
* hmeg3_10565: ABC transporter ATP-binding protein [K01996]
* hmeg3_13675: ABC transporter ATP-binding protein [K01996]
* livF (hmeg3_14245): branched-chain amino acid ABC transporter ATP-binding protein [K01996]
* hmeg3_16960: ABC transporter ATP-binding protein [K01996]
* hmeg3_18280: ABC transporter ATP-binding protein [K01996]
* hmeg3_19195: ABC transporter ATP-binding protein [K01996]
* hmeg3_19210: ABC transporter ATP-binding protein [K01996]
* hmeg3_19320: ABC transporter ATP-binding protein [K01996]
* hmeg3_22500: ABC transporter ATP-binding protein [K01996]
* hmeg3_24210: ABC transporter ATP-binding protein [K01996]
* hmeg3_04630: long-chain fatty acid--CoA ligase [K01897; EC 6.2.1.3]
* hmeg3_10540: long-chain fatty acid--CoA ligase [K01897; EC 6.2.1.3]
* hmeg3_11550: two-component system response regulator [K13815]
* hmeg3_10535: Crp/Fnr family transcriptional regulator [K10914]
* ribA (hmeg3_23310): GTP cyclohydrolase II [K01497; EC 3.5.4.25]
* ribD (hmeg3_05150): riboflavin biosynthesis protein RibD [K11752; EC 3.5.4.26, 1.1.1.193]
* hmeg3_00685: multidrug transporter [K18139]
* hmeg3_00965: multidrug transporter [K18139]
* hmeg3_04150: multidrug transporter [K18139]
* hmeg3_05670: RND transporter [K18139]
* hmeg3_06490: transporter [K18139]
* hmeg3_08245: RND transporter [K18139]
* hmeg3_12840: MarR family transcriptional regulator [K18139]
* hmeg3_13400: RND transporter [K18139]
* hmeg3_15955: RND transporter [K18139]
* hmeg3_17710: transporter [K18139]
* hmeg3_21135: multidrug transporter [K18139]
* hmeg3_00430: ABC transporter substrate-binding protein [K02035]
* hmeg3_03765: ABC transporter substrate-binding protein [K02035]
* hmeg3_03860: ABC transporter substrate-binding protein [K02035]
* hmeg3_03945: peptide ABC transporter substrate-binding protein [K02035]
* hmeg3_09555: ABC transporter substrate-binding protein [K02035]
* hmeg3_11105: ABC transporter substrate-binding protein [K02035]
* hmeg3_12870: ABC transporter substrate-binding protein [K02035]
* hmeg3_14185: peptide ABC transporter [K02035]
* hmeg3_18590: ABC transporter substrate-binding protein [K02035]
* hmeg3_23155: ABC transporter substrate-binding protein [K02035]
* hmeg3_24330: ABC transporter substrate-binding protein [K02035]
* hmeg3_24420: peptide ABC transporter substrate-binding protein [K02035]
* hmeg3_00435: ABC transporter permease [K02033]
* hmeg3_03770: ABC transporter permease [K02033]
* hmeg3_03865: ABC transporter permease [K02033]
* hmeg3_03960: peptide ABC transporter [K02033]
* hmeg3_04585: ABC transporter permease [K02033]
* hmeg3_09565: ABC transporter permease [K02033]
* hmeg3_11085: ABC transporter permease [K02033]
* hmeg3_14180: peptide ABC transporter [K02033]
* hmeg3_23150: ABC transporter permease [K02033]
* hmeg3_24425: peptide ABC transporter [K02033]
* hmeg3_00440: ABC transporter permease [K02034]
* hmeg3_03775: DNA-directed RNA polymerase subunit alpha [K02034]
* hmeg3_03870: peptide ABC transporter permease [K02034]
* hmeg3_03955: peptide ABC transporter permease [K02034]
* hmeg3_04590: peptide ABC transporter permease [K02034]
* hmeg3_09570: peptide ABC transporter permease [K02034]
* hmeg3_11090: peptide ABC transporter permease [K02034]
* hmeg3_14175: peptide ABC transporter permease [K02034]
* hmeg3_23145: ABC transporter permease [K02034]
* hmeg3_24430: diguanylate cyclase [K02034]
* dppD (hmeg3_00450): dipeptide ABC transporter ATP-binding protein DppD [K02031]
* hmeg3_03780: ABC transporter [K02031]
* hmeg3_03875: ABC transporter ATP-binding protein [K02031]
* hmeg3_03950: peptide ABC transporter ATP-binding protein [K02031]
* hmeg3_04595: methionine ABC transporter ATP-binding protein [K02031]
* hmeg3_09575: methionine ABC transporter ATP-binding protein [K02031]
* hmeg3_11095: methionine ABC transporter ATP-binding protein [K02031]
* hmeg3_23130: glutathione ABC transporter ATP-binding protein GsiA [K02031]
* hmeg3_24435: peptide ABC transporter ATP-binding protein [K02031]
* hmeg3_00445: dipeptide/oligopeptide/nickel ABC transporter ATP-binding protein [K02032]
* hmeg3_04600: peptide ABC transporter ATP-binding protein [K02032]
* hmeg3_11100: peptide ABC transporter ATP-binding protein [K02032]
* hmeg3_24440: peptide ABC transporter ATP-binding protein [K02032]
* hmeg3_02595: membrane protein insertase YidC [K03217]
* hmeg3_22935: preprotein translocase subunit SecE [K03073]
* hmeg3_13795: preprotein translocase subunit SecG [K03075]
* hmeg3_22760: preprotein translocase subunit SecY [K03076]
* hmeg3_05065: preprotein translocase subunit YajC [K03210]
* hmeg3_21960: preprotein translocase subunit SecA [K03070; EC 7.4.2.8]
* hmeg3_03355: signal recognition particle-docking protein FtsY [K03110]
* hmeg3_22595: protein-export chaperone SecB [K03071]
* hmeg3_21835: signal recognition particle protein [K03106; EC 3.6.5.4]
